Gluconeogenesis in Thiospirillum jenense

Class: Carbohydrate biosynthesis. Proteins placed by automatic annotation (unreviewed entries).

Member: phosphoenolpyruvate carboxykinase (GTP) (EC 4.1.1.32). Genes: pckG (HUK38_04435, A0A839HE09)
  oxaloacetate + GTP = phosphoenolpyruvate + GDP + CO2 [RHEA:10388]
Member: glucose-6-phosphate isomerase (EC 5.3.1.9). Genes: pgi (HUK38_00355, A0A839H7A7)
  alpha-D-glucose 6-phosphate = beta-D-fructose 6-phosphate [RHEA:11816]
Member: triose-phosphate isomerase (EC 5.3.1.1). Genes: tpiA (HUK38_09675, A0A839HEF7)
  D-glyceraldehyde 3-phosphate = dihydroxyacetone phosphate [RHEA:18585]
